Clusters of the STRING functional association network
Organism: Lactiplantibacillus plantarum WCFS1
Each line gives the genes, then the name.

araA, araD, araB, araP, araR -> Pentose and glucuronate interconversions, and Sugar/inositol transporter
ack1, ack2, fba, hicD1, rpiA2, prs1, ldhL1, pgm2, nox2, gapB, pgk, tpiA, enoA1, pta, pox1, pox2, als, tkt2, hicD2, gnd2, acyP, pyk, pfk, pps, enoA2, aldB, ldhD, pycA, pdhD, pdhC, pdhB, pdhA, prs2, ack3, hicD3, pgi, pox3, xpkA, gpd, tkt3, pmg9, pflB, pflA, pck, nox5, tkt4, tal2, xfp, lox, pox4, pox5, tal3 -> Carbon metabolism, and Secondary alcohol metabolic process
ack1, ack2, ldhL1, nox2, pta, pox1, pox2, als, hicD2, acyP, pps, aldB, ldhD, pycA, pdhD, pdhC, pdhB, pdhA, ack3, hicD3, pox3, pflB, pflA, pck, nox5, lox, pox4, pox5 -> Pyruvate metabolism, and C5-Branched dibasic acid metabolism
ack1, ack2, ldhL1, pta, pox1, pox2, als, hicD2, acyP, aldB, ldhD, ack3, pox3, nox5, pox5 -> Secondary alcohol metabolic process, and Taurine and hypotaurine metabolism
ack1, ack2, pta, pox1, pox2, acyP, ack3, pox3, nox5, pox5 -> Taurine and hypotaurine metabolism, and Thiamine pyrophosphate enzyme, central domain
ack2, pta, acyP, pox3, pox5 -> Pyruvate oxidase, and Taurine and hypotaurine metabolism
ldhL1, als, hicD2, aldB, ldhD -> C5-Branched dibasic acid metabolism, and L-lactate dehydrogenase, active site
pdhD, pdhC, pdhB, pdhA, pflB, pflA -> Citrate cycle (TCA cycle), and C-acyltransferase activity
fba, hicD1, rpiA2, prs1, pgm2, gapB, pgk, tpiA, enoA1, tkt2, pyk, pfk, enoA2, prs2, pgi, xpkA, tkt3, pmg9, tkt4, tal2, xfp -> Glycolysis, and Pentose phosphate pathway
fba, hicD1, pgm2, gapB, pgk, tpiA, enoA1, pyk, pfk, enoA2, pgi, xpkA, pmg9, tkt4, tal2, xfp -> Glycolysis, and XFP C-terminal domain
fba, gapB, pgk, tpiA, enoA1, pyk, pfk, pgi -> Glycolysis, and Fructose-bisphosphate aldolase, class-II
atpC, atpD, atpG, atpA, atpH, atpF, atpE, atpB -> ATP synthesis
hicD1, xpkA, tkt4, tal2, xfp -> XFP C-terminal domain, and Calcium
rpiA2, prs1, tkt2, prs2, tkt3 -> Ribose-phosphate pyrophosphokinase, and Transketolase family
calB, lp_0082, lp_0146, lp_0163, acdH, fum, lp_1113, lp_1350, urdA, adh1, adh2, dhaT, lp_3054, gabD, lp_3491, estA, adhE -> Tyrosine metabolism, and FMN binding
calB, acdH, dhaT, lp_3054, estA -> Aldehyde dehydrogenase domain, and Esterase-like
lp_0146, lp_0163, fum, lp_1113, lp_1350, urdA, gabD, lp_3491 -> FMN binding, and Lysine degradation
rbsK2, rbsU, rbsD, rbsK1, rbsR -> D-ribose metabolic process, and Sugar transport protein
pflE, lp_2597, pflF, lp_2599, tal1 -> Mixed, incl. C-acyltransferase activity, and Organic radical enzyme activase
gpo, lp_0221, trxA1, glcD, nox1, trxB, gshR2, npr1, lp_1776, gshR3, msrA2, mrsB, nox3, nox4, msrA3, trxA2, tpx, npr2, lp_2585, trxH, lp_3430, lp_3572, kat -> Cell redox homeostasis, and Response to oxidative stress
trxA1, nox1, trxB, npr1, lp_1776, gshR3, nox3, trxA2, tpx, npr2, lp_2585, trxH, lp_3572 -> Cell redox homeostasis, and Thioredoxin domain
trxA1, nox1, trxB, trxA2, tpx, lp_2585, trxH -> Thioredoxin domain, and HI0933-like protein
npr1, lp_1776, gshR3, nox3, npr2, lp_3572 -> FAD/NAD-linked reductase, dimerisation domain superfamily
gpo, lp_0221, glcD, gshR2, msrA2, mrsB, msrA3, kat -> Response to oxidative stress, and FAD binding domain
mleP1, ttdP, lp_1088, ttdB, ttdA, ttdR, citG, ldhL2, citP, citR, mae, citC, citD, citE, citF, citX, mleR1, mleS, mleP2, lp_1427, lp_2828, mleP3 -> Mixed, incl. Membrane transport protein, and Fermentation
ttdP, lp_1088, ttdB, ttdA, ttdR, citG, ldhL2, citP, citR, mae, citC, citD, citE, citF, citX -> Mixed, incl. Citrate carrier CitT-related, and Oxo-acid-lyase activity
citG, citC, citD, citE, citF, citX -> Mixed, incl. Oxo-acid-lyase activity, and Acid-thiol ligase activity
ttdP, lp_1088, ttdB, ttdA, ttdR -> Glyoxylate and dicarboxylate metabolism, and MIP18 family-like
mleP1, mleR1, mleS, mleP2, lp_1427, lp_2828, mleP3 -> Mixed, incl. Membrane transport protein, and Fermentation
choS, choQ, gshR1, opuA, opuB, opuC, opuD, rluA, cfa2, gshR4, bsh1 -> Mixed, incl. ABC-type glycine betaine transport system, substrate-binding domain, and Pyridine nucleotide-disulphide oxidoreductase, class I
secE, secA, secG, ftsY, ffh -> Protein targeting
choS, choQ, opuA, opuB, opuC, opuD -> Mixed, incl. ABC-type glycine betaine transport system, substrate-binding domain, and Modified amino acid transport
gshR1, rluA, cfa2, gshR4, bsh1 -> Pyridine nucleotide-disulphide oxidoreductase, class I, and Mycolic acid cyclopropane synthase
dak1A, dak1B, dak2, dak3, dhaP, glpK, glpD, glpF3, deoR, gykA, glpF4, glpQ1, glpQ2, glpQ3, glpQ4, glpF5, glpF6 -> Glycerol metabolic process, and Aquaporin-like
glpK, glpD, glpF3, gykA, glpF4, glpQ1, glpQ2, glpQ3, glpQ4, glpF5, glpF6 -> Phosphoric diester hydrolase activity, and Aquaporin-like
glpK, glpD, glpF3, gykA, glpF4, glpF6 -> Alditol phosphate metabolic process, and Aquaporin-like
glpQ1, glpQ2, glpQ3, glpQ4, glpF5 -> Phosphoric diester hydrolase activity
dak1A, dak1B, dak2, dak3, dhaP, deoR -> Glycerone kinase activity, and MarR family
lp_0028, lp_0111, lp_0207, lp_0239, pts3C, lp_0248, lp_0249, lp_0250, lp_0251, lp_0252, kdgK, lp_1430, lp_1431, lp_1433, lp_1518, lp_1926, mutT, lp_2604, lp_2606, nhaP2, lp_2792, iolT1, lp_3605, iolG, iolE, lp_3608, iolT2, lp_3612, lp_3613, lp_3614, lp_3615 -> Mixed, incl. Inositol catabolic process, and Sugar/inositol transporter
lp_0028, lp_0111, lp_0207, lp_0239, pts3C, lp_0248, lp_0249, lp_0250, lp_0251, lp_0252, kdgK, lp_1430, lp_1431, lp_1433, lp_1518, lp_1926, mutT, lp_2792, lp_3615 -> Mostly uncharacterized, incl. NUDIX domain, and Amidohydrolase family
